Organism: Chlorella variabilis. Proteins placed by automatic annotation (unreviewed entries).

Sub-pathway: selenocysteinyl-tRNA(Sec) from L-seryl-tRNA(Sec) (archaeal/eukaryal route)
Step 2 of 2: O-phospho-L-seryl-tRNA(Sec):L-selenocysteinyl-tRNA synthase (EC 2.9.1.2). Genes: CHLNCDRAFT_19872 (E1Z5M8)
  O-phospho-L-seryl-tRNA(Sec) + selenophosphate + H2O = L-selenocysteinyl-tRNA(Sec) + 2 phosphate [RHEA:25041]

Pathway: selenocysteinyl-tRNA(Sec) biosynthesis (aminoacyl-trna biosynthesis) in Chlorella variabilis.
